Galactose metabolism in Leptospira andrefontaineae

Class: Carbohydrate metabolism. Proteins placed by automatic annotation (unreviewed entries).

Member: UDP-glucose 4-epimerase (EC 5.1.3.2). Genes: galE (EHO65_13450, A0A4R9H2U7)
  UDP-alpha-D-glucose = UDP-alpha-D-galactose [RHEA:22168]
